Organism: Cucumis sativus
Source: CucumberCyc enzyme list, placed on PMN pathways by enzyme name (computationally predicted pathway/genome database)

Reaction steps:
1. a [biotin carboxyl-carrier protein]-L-lysine + biotin + ATP => diphosphate + AMP + a [biotin carboxyl-carrier protein]-N6-biotinyl-L-lysine + H+ (EC 6.3.4.15)
   enzyme: biotin-[acetyl-CoA-carboxylase] ligase, encoded by Cucsa.038770, Cucsa.038790
2. 2 [biotin carboxyl-carrier protein]-N6-biotinyl-L-lysine => a [biotin carboxyl-carrier-protein dimer]-N6-biotinyl-L-lysine (spontaneous)
3. a [biotin carboxyl-carrier-protein dimer]-N6-biotinyl-L-lysine + hydrogen carbonate + ATP => phosphate + a [carboxyl-carrier protein dimer]-N6-carboxybiotinyl-L-lysine + ADP + H+ (EC 6.3.4.14)
   enzyme: biotin carboxylase, encoded by Cucsa.169920, Cucsa.034500
   follows step 4
4. acetyl-CoA + a [carboxyl-carrier protein dimer]-N6-carboxybiotinyl-L-lysine => malonyl-CoA + a [biotin carboxyl-carrier-protein dimer]-N6-biotinyl-L-lysine (EC 2.1.3.15)
   no enzyme is linked to this step in the database

Genes (4): Cucsa.038770, Cucsa.038790, Cucsa.169920, Cucsa.034500

This is the pathway biotin-carboxyl carrier protein assembly

Identifier: PWY0-1264
Synonyms: BCCP assembly; [biotin-carboxyl carrier protein]
Pathway class: Generation of Precursor Metabolites and Energy
Linked pathways: acetyl-CoA -> pyruvate decarboxylation to acetyl CoA; malonyl-CoA -> fatty acid biosynthesis initiation I
Evidence in the reference record: experimental

Summary (from the reference record of this pathway):
General Background Biotin-dependent carboxylases constitute a group of enzymes with many common features in structure and mechanism. These enzymes have been identified in prokaryotic and eukaryotic organisms. Some members of this family include acetyl-CoA carboxylase, propionyl-CoA carboxylase, pyruvate decarboxylase and the Propionibacterium freudenreichii transcarboxylase [PMID 8366018]. These enzymes are involved in various metabolic reactions such as lipogenesis, gluconeogenesis, and amino acid metabolism. Another group of bioin-dependent enzymes are the decarboxylases mediating sodium transport [PMID 2896195] (for an example, see biotin-dependent malonate decarboxylase from Malonomonas rubra). The different biotin-dependent enzymes have different architectures in different organisms. For example, eukaryotic acetyl-CoA carboxylases contain three functional modules in one large polypeptide (biotin carboxylase/biotin-carboxyl-carrier protein/carboxyltransferase), eukaryotic propionyl-CoA-carboxylases and bifunctional acetyl/propionyl-CoA carboxylases of Mycobacteria are composed of a coupled biotin carboxylase/biotin-carboxyl-carrier protein polypeptide and separate carboxyltransferase proteins, while all the subunits of Escherichia coli acetyl-CoA carboxylase exist as single proteins [PMID 8102604, 7909542, 8772169]. About This Pathway The enzyme acetyl-CoA carboxylase is one of the key enzymes in the biosynthesis of fatty acids (see superpathway of fatty acid biosynthesis initiation (E. coli)). The Escherichia coli K-12 enzyme complex is composed of two catalytic units and one carrier protein, encoded by four different genes. The catalytic units are biotin carboxylase (BC), a homodimer encoded by the accC gene, and acetyl-CoA carboxylase (ACCT), an α2β2 tetramer, encoded by the accA and accD genes. The carrier protein is the biotin carboxyl carrier protein (BCCP), a homodimer encoded by the accB gene. The BCCP monomer is biotinylated by the enzyme biotin-[acetyl-CoA-carboxylase] ligase. Following dimerization of the biotinylated monomers, biotin carboxylase (BC) catalyzes the addition of CO2 to the carrier protein dimer, forming a carboxylated-biotinylated [BCCP dimer] (carboxy-BCCP). a carboxylated-biotinylated [BCCP dimer] in turn is the substrate for ACCT, which transfers the carboxy group to acetyl-CoA, resulting in the formation of malonyl-CoA and the regeneration of biotin carboxyl carrier protein (dimer). Both biotinylation and carboxylation of the carrier protein require ATP, while the last step, transfer of the carboxy group to acetyl-CoA, does not [PMID 15749055]. The pathway has been summarized by the EC reaction 6.4.1.2, as follows: ATP + acetyl-CoA + hydrogencarbonate → malonyl-CoA + ADP + phosphate + H+
